Bradi4g27620 targets
Brachypodium distachyon, PlantRegMap

Method: promoter scan with the factor's binding motif, no further support

Genes with the motif in their promoter (291):
Bradi2g47360, Bradi2g42490, Bradi1g41975, Bradi1g20020, Bradi3g58580, Bradi4g45290, Bradi4g34030, Bradi5g16845, Bradi1g08660, Bradi4g41910, Bradi1g12270, Bradi1g60397, Bradi1g37000, Bradi1g20170, Bradi3g23363, Bradi2g48780, Bradi4g37520, Bradi4g23193, Bradi4g19930, Bradi2g56932, Bradi2g22911, Bradi3g33150, Bradi3g57700, Bradi4g00892, Bradi4g43850,
Bradi4g15700, Bradi2g08267, Bradi1g16230, Bradi2g51777, Bradi3g06256, Bradi5g24750, Bradi3g13170, Bradi2g00850, Bradi4g16930, Bradi1g33012, Bradi1g36610, Bradi3g53260, Bradi3g20603, Bradi2g48424, Bradi4g08917, Bradi1g67280, Bradi2g41963, Bradi2g19060, Bradi1g70017, Bradi1g35370, Bradi1g56663, Bradi1g30160, Bradi1g41814, Bradi3g45720, Bradi4g13710,
Bradi4g22946, Bradi5g02170, Bradi4g07003, Bradi4g39500, Bradi3g44020, Bradi4g42727, Bradi5g12070, Bradi3g17756, Bradi3g41480, Bradi1g02380, Bradi2g19360, Bradi1g70620, Bradi5g03644, Bradi2g03670, Bradi3g37825, Bradi3g41920, Bradi1g52310, Bradi3g13871, Bradi3g49570, Bradi1g12540, Bradi1g32208, Bradi1g56069, Bradi2g59290, Bradi1g78775, Bradi3g09940,
Bradi3g21690, Bradi2g34490, Bradi4g35820, Bradi2g04110, Bradi5g18290, Bradi1g00560, Bradi4g06500, Bradi3g18930, Bradi3g35270, Bradi5g26837, Bradi4g35600, Bradi1g77120, Bradi3g02660, Bradi3g13675, Bradi3g01630, Bradi3g22860, Bradi1g49831, Bradi2g19405, Bradi3g48010, Bradi1g78772, Bradi1g59860, Bradi1g69940, Bradi1g46796, Bradi4g06650, Bradi3g41630,
Bradi5g00363, Bradi4g04950, Bradi2g13670, Bradi1g44510, Bradi2g55935, Bradi1g74862, Bradi4g21652, Bradi1g37860, Bradi3g54553, Bradi1g54787, Bradi3g18652, Bradi4g05240, Bradi2g07573, Bradi3g02340, Bradi2g38470, Bradi2g08551, Bradi3g06930, Bradi3g22786, Bradi2g30475, Bradi3g22538, Bradi1g00910, Bradi2g52840, Bradi3g10320, Bradi2g17690, Bradi3g54760,
Bradi2g57310, Bradi3g30090, Bradi1g26287, Bradi2g26399, Bradi3g14782, Bradi2g07890, Bradi4g10980, Bradi3g53265, Bradi1g59390, Bradi2g54036, Bradi1g66475, Bradi2g26950, Bradi4g23407, Bradi1g60675, Bradi5g12260, Bradi1g07562, Bradi3g10525, Bradi1g46690, Bradi4g33425, Bradi1g60882, Bradi1g42990, Bradi5g12820, Bradi3g60992, Bradi2g31490, Bradi1g11960,
Bradi3g56497, Bradi4g40785, Bradi4g21933, Bradi4g04650, Bradi5g11870, Bradi1g13207, Bradi3g21700, Bradi3g45160, Bradi4g27680, Bradi3g28055, Bradi4g04870, Bradi1g17230, Bradi2g07627, Bradi1g02420, Bradi2g59685, Bradi1g45990, Bradi4g23800, Bradi2g51123, Bradi3g25586, Bradi3g56132, Bradi3g19185, Bradi4g32380, Bradi1g32180, Bradi3g09730, Bradi2g52356,
Bradi1g36930, Bradi1g61750, Bradi1g22187, Bradi2g26050, Bradi2g06620, Bradi3g41817, Bradi2g51586, Bradi1g44570, Bradi2g04210, Bradi5g08190, Bradi4g45030, Bradi4g39440, Bradi4g25170, Bradi3g17896, Bradi1g15350, Bradi3g22350, Bradi5g20220, Bradi1g28447, Bradi4g40780, Bradi2g21510, Bradi2g44540, Bradi4g00460, Bradi3g20860, Bradi5g15565, Bradi2g08920,
Bradi1g29457, Bradi1g59170, Bradi2g08800, Bradi3g52065, Bradi4g14105, Bradi2g01370, Bradi2g58016, Bradi5g25944, Bradi3g13840, Bradi5g03646, Bradi1g70012, Bradi4g06655, Bradi1g58297, Bradi1g15230, Bradi5g25021, Bradi2g18830, Bradi1g22340, Bradi1g75910, Bradi2g07407, Bradi1g25430, Bradi3g47500, Bradi1g28245, Bradi1g51206, Bradi5g18500, Bradi3g22330,
Bradi3g38470, Bradi3g41875, Bradi4g27337, Bradi1g06720, Bradi4g25857, Bradi3g09890, Bradi1g08280, Bradi1g05450, Bradi5g25667, Bradi3g47480, Bradi4g23270, Bradi5g23651, Bradi3g17971, Bradi4g16976, Bradi3g34920, Bradi5g27550, Bradi4g45010, Bradi2g03487, Bradi1g26030, Bradi1g52660, Bradi1g69930, Bradi2g40022, Bradi1g72480, Bradi1g58762, Bradi1g07140,
Bradi1g31650, Bradi2g16840, Bradi1g17220, Bradi1g58702, Bradi3g56569, Bradi1g25577, Bradi2g51990, Bradi3g35253, Bradi1g23250, Bradi1g30527, Bradi4g39576, Bradi5g22580, Bradi2g23040, Bradi1g09710, Bradi4g12620, Bradi3g20430, Bradi3g36335, Bradi1g04070, Bradi4g13902, Bradi1g68472, Bradi1g18100, Bradi1g68000, Bradi2g10915, Bradi3g48950, Bradi1g14480,
Bradi3g57360, Bradi3g04430, Bradi1g38100, Bradi3g17503, Bradi2g25500, Bradi1g76407, Bradi3g47840, Bradi3g07470, Bradi5g09097, Bradi1g43255, Bradi1g69140, Bradi2g43280, Bradi4g42433, Bradi4g06534, Bradi2g30485, Bradi1g24567
